Organism: Chenopodium quinoa
Source: MapMan bin assignment (MapMan store resource 546)

Component EXO70 (24):
aur62001363-ra aur62001448-ra aur62001851-ra aur62001867-ra aur62005674-ra aur62005676-ra aur62008535-ra aur62009644-ra aur62009665-ra aur62009917-ra aur62013768-ra aur62015976-ra aur62018185-ra aur62021556-ra aur62023387-ra aur62025638-ra aur62025937-ra aur62028879-ra aur62028881-ra aur62029621-ra aur62034173-ra aur62038671-ra aur62041550-ra aur62043412-ra

Component SEC3 (2):
aur62038454-ra, aur62042151-ra

Component SEC5 (2):
aur62013575-ra, aur62026715-ra

Component SEC6 (3):
aur62027528-ra, aur62027529-ra, aur62030227-ra

Component SEC8 (2):
aur62013811-ra, aur62023345-ra

Component SEC10 (2):
aur62030738-ra, aur62036376-ra

Component SEC15 (5):
aur62008684-ra, aur62018387-ra, aur62025560-ra, aur62030275-ra, aur62044269-ra

Component EXO84 (6):
aur62001374-ra aur62025054-ra aur62025590-ra aur62026297-ra aur62026491-ra aur62037137-ra

MapMan bin: Vesicle trafficking > exocytic trafficking > Exocyst complex
Identifier: 22.4.1
Parent bin: Vesicle trafficking > exocytic trafficking
Child terms with annotated genes: Vesicle trafficking > exocytic trafficking > Exocyst complex > component EXO70 (24); Vesicle trafficking > exocytic trafficking > Exocyst complex > component SEC3 (2); Vesicle trafficking > exocytic trafficking > Exocyst complex > component SEC5 (2); Vesicle trafficking > exocytic trafficking > Exocyst complex > component SEC6 (3); Vesicle trafficking > exocytic trafficking > Exocyst complex > component SEC8 (2); Vesicle trafficking > exocytic trafficking > Exocyst complex > component SEC10 (2); Vesicle trafficking > exocytic trafficking > Exocyst complex > component SEC15 (5); Vesicle trafficking > exocytic trafficking > Exocyst complex > component EXO84 (6)
